Organism: Prauserella muralis. Proteins placed by automatic annotation (unreviewed entries).

Member: 6-carboxytetrahydropterin synthase (EC 4.1.2.50). Genes: BAY60_30640 (A0A2V4AJZ6)
  7,8-dihydroneopterin 3'-triphosphate + H2O = 6-carboxy-5,6,7,8-tetrahydropterin + triphosphate + acetaldehyde + 2 H(+) [RHEA:27966]

Pathway: 7-cyano-7-deazaguanine biosynthesis (purine metabolism) in Prauserella muralis.
